Fatty acids biosynthesis in Actinotalea JY-7876

Genome GCF_014042015.1 (Actinomycetota); 10 of 15 orthologous groups present.

- FabD, Malonyl CoA-acyl carrier protein transacylase (COG0331; EC 2.3.1.39): H2O74_RS09875 (WP_182111429.1, 324 aa)
- FabH, 3-oxoacyl-[acyl-carrier-protein] synthase III (COG0332; EC 2.3.1.41;EC 2.3.1.180): H2O74_RS03525 (WP_182113150.1, 340 aa), H2O74_RS09880 (WP_182111430.1, 333 aa), H2O74_RS10795 (WP_182111588.1, 346 aa)
- FabG, 3-oxoacyl-[acyl-carrier-protein] reductase (COG1028; EC 1.1.1.100): H2O74_RS01525 (WP_182112817.1, 312 aa), H2O74_RS01660 (WP_182112840.1, 452 aa), H2O74_RS02380 (WP_182112962.1, 298 aa), H2O74_RS04780 (WP_182113367.1, 255 aa), H2O74_RS06965 (WP_182113716.1, 237 aa), H2O74_RS08175 (WP_182113924.1, 237 aa), H2O74_RS09470 (WP_182111361.1, 264 aa), H2O74_RS11375 (WP_182111688.1, 257 aa), H2O74_RS14205 (WP_255491651.1, 257 aa), H2O74_RS14240 (WP_182112174.1, 251 aa), H2O74_RS14255 (WP_182112177.1, 260 aa), H2O74_RS14465 (WP_182112216.1, 264 aa), H2O74_RS14555 (WP_182112231.1, 687 aa)
- FabI, Enoyl-[acyl-carrier-protein] reductase (COG0623; EC 1.3.1.9): H2O74_RS06970 (WP_182113717.1, 255 aa)
- FabB, 3-oxoacyl-[acyl-carrier-protein] synthase (COG0304; EC 2.3.1.41): H2O74_RS09890 (WP_182111432.1, 414 aa)
- PaaJ, Acetyl-CoA acetyltransferase (COG0183; EC 2.3.1.9): H2O74_RS01665 (WP_182112841.1, 444 aa), H2O74_RS09085 (WP_182111294.1, 406 aa)
- FadB, 3-hydroxyacyl-CoA dehydrogenase (COG1250; EC 1.1.1.35): H2O74_RS09090 (WP_182111295.1, 708 aa)
- CaiD, Enoyl-CoA hydratase/carnithine racemase (COG1024; EC 4.2.1.17;EC 4.2.1.149): H2O74_RS09090 (WP_182111295.1, 708 aa)
- CaiA, Acyl-CoA dehydrogenase (COG1960; EC 1.3.99.-): H2O74_RS01675 (WP_182112842.1, 713 aa), H2O74_RS05815 (WP_182113536.1, 412 aa), H2O74_RS09695 (WP_182111401.1, 380 aa)
- AcpP, Acyl carrier protein (COG0236): H2O74_RS09885 (WP_182111431.1, 82 aa)
Not found in this genome: AccA (COG0825), AccB (COG0511), AccC (COG0439), AccD (COG0777), FabA (COG0764)
